2598458.3 (emmamglass/ProbioticsAndWomensHealth): Glutathione metabolism
Organism: Cohnella cholangitidis
6 reactions and 13 genes.
The model file names no subsystems; reactions are grouped by the subsystem or pathway that their identifiers have in BiGG, VMH, KEGG or MetaCyc, so a group may be only a fragment of its pathway.
Identifiers like cohn:KCTCHS21_15590 are KEGG genes, often of other species, which seem to stand in for this genome's matching genes.

reaction | equation | compartment | EC | gene rule | PMID
Cytosol Aminopeptidase | R-S-Cysteinylglycine + H2O <=> R-S-Alanine + Glycine | cytosol | 3.4.11.1, 3.4.11.2, 3.4.11.23 | cohn:KCTCHS21_15590 or pbk:Back11_51690 or tid:Thein_1728 or asul:DFR86_01440 | -
L-cysteinylglycine dipeptidase | Cys-Gly + H2O <=> L-Cysteine + Glycine | cytosol | 3.4.11.1, 3.4.11.2, 3.4.11.23 | cohn:KCTCHS21_15590 or pbk:Back11_51690 or tid:Thein_1728 or asul:DFR86_01440 | -
Gamma-Glutamylcysteine Synthetase | ATP + L-Glutamate + L-Cysteine => gamma-Glutamylcysteine + ADP + Phosphate + H+ | cytosol | 6.3.2.2 | fre:Franean1_2292 or gmo:NCTC11323_01433 | -
GLUTATHIONE PEROXIDASE 6 | H2O2 + 2 GSH => 2 H2O + Oxidized glutathione | cytosol | 1.11.1.9 | prt:AUC31_10255 or skl:C7J89_09260 or mboi:DQF64_10845 or cohn:KCTCHS21_25140 | -
S-adenosylmethioninamine:cadaverine 3-aminopropyltransferase | Cadaverine + S-Adenosylmethioninamine <=> Aminopropylcadaverine + H+ + 5-Methylthioadenosine | cytosol | 2.5.1.16 | cohn:KCTCHS21_35420 or coh:EAV92_20275 | -
Isocitrate Dehydrogenase (Nadp+) | NADP + Isocitrate => NADPH + CO2 + 2-Oxoglutarate | cytosol | 1.1.1.42 | cohn:KCTCHS21_43800 | -